L-valine biosynthesis in Hymenobacter rubripertinctus

Class: Amino-acid biosynthesis. Proteins placed by automatic annotation (unreviewed entries).

Sub-pathway: L-valine from pyruvate
Step 1 of 4: acetolactate synthase (EC 2.2.1.6). Genes: ilvN (D0T11_09035, A0A418R038), ilvB (D0T11_09040, A0A418R096)
  2 pyruvate + H(+) = (2S)-2-acetolactate + CO2 [RHEA:25249]
Step 3 of 4: dihydroxy-acid dehydratase (EC 4.2.1.9). Genes: ilvD (D0T11_09045, A0A418R089)
  (2R)-2,3-dihydroxy-3-methylbutanoate = 3-methyl-2-oxobutanoate + H2O [RHEA:24809]
  (2R,3R)-2,3-dihydroxy-3-methylpentanoate = (S)-3-methyl-2-oxopentanoate + H2O [RHEA:27694]
Step 4 of 4: branched-chain-amino-acid transaminase (EC 2.6.1.42). Genes: ilvE (D0T11_09050, A0A418R023)
  L-isoleucine + 2-oxoglutarate = (S)-3-methyl-2-oxopentanoate + L-glutamate [RHEA:24801]
  L-leucine + 2-oxoglutarate = 4-methyl-2-oxopentanoate + L-glutamate [RHEA:18321]
  L-valine + 2-oxoglutarate = 3-methyl-2-oxobutanoate + L-glutamate [RHEA:24813]
Step 4 of 4: branched-chain-amino-acid transaminase (EC 2.6.1.42). Genes: D0T11_13500 (A0A418QU32)
  L-isoleucine + 2-oxoglutarate = (S)-3-methyl-2-oxopentanoate + L-glutamate [RHEA:24801]
  L-valine + 2-oxoglutarate = 3-methyl-2-oxobutanoate + L-glutamate [RHEA:24813]
  L-leucine + 2-oxoglutarate = 4-methyl-2-oxopentanoate + L-glutamate [RHEA:18321]

Not placed at a step:
Other members. Genes: ilvC (D0T11_09030, A0A418R039)
